# Lactobacillus johnsonii NCC 533

Carbohydrate-active enzymes of this genome, by CAZy family (locus or protein name [GenBank protein]).
Taxonomy ID: 257314
Lineage: cellular organisms; Bacteria; Bacillati; Bacillota; Bacilli; Lactobacillales; Lactobacillaceae; Lactobacillus; Lactobacillus johnsonii
Glycoside Hydrolases (GH) in 35 proteins; GlycosylTransferases (GT) in 38 proteins; Carbohydrate Esterases (CE) in 1 proteins; Carbohydrate-Binding Modules (CBM) in 1 proteins

GH1
  LJ0182 [AAS08164.1]
  LJ0194 [AAS08176.1]
  LJ0544 [AAS09677.1]
  LJ0710 (fragment) [AAS08528.1]
  LJ0188 [AAS08170.1]
  LJ0736 [AAS08554.1]
  LJ_0624 (short fragment) [AAS09597.1]
GH2
  LJ0855 + LJ0854 [AAS08676.1]
GH4
  LJ0635 [AAS09586.1]
GH8
  LJ0082 [AAS08064.1]
GH13
  LJ0220 [AAS08201.1]
  LJ0743 [AAS08561.1]
  LJ0262 [AAS08245.1]
  LJ0211 [AAS08193.1]
  LJ0758 [AAS08576.1]
GH25
  LJ0329 [AAK27917.2]
  LJ1418 [AAR27396.1]
  LJ0156 [AAS08138.1]
  LJ_0810 [AAS08631.1]
GH31
  LJ0737 [AAS08555.1]
  LJ0569 (Lj Ag31) [AAS09652.1]
  LJ0115 [AAS08097.1]
GH32
  LJ0518 [AAS09703.1]
GH36
  LJ0261 [AAS08244.1]
GH42
  LJ0738 [AAS08556.1]
  LJ0858 [AAS08679.1]
GH65
  LJ0213 [AAS08195.1]
GH68
  inulosucrase (InuJ;LJ0913) [AAS08734.1]
GH73
  LJ0155 [AAS08137.1]
  LJ1722 [AAS09493.1]
GH140
  LJ_1263 (fragment) [AAS09084.1]
GH170
  LJ_1818 [AAS09763.1]
  LJ_0550 [AAS09671.1]
GHnc
  LJ_0322 [AAS08308.1]
GT2
  LJ0100 [AAS08082.1]
  LJ0168 [AAS08150.1]
  LJ0081 [AAS08063.1]
  LJ0393 [AAS08382.1]
  LJ1735 [AAS09506.1]
  LJ1030 [AAS08852.1]
GT4
  LJ1771 [AAS09542.1]
  LJ1736 [AAS09507.1]
  LJ0389 [AAS08379.1]
  LJ1027 [AAS08849.1]
  LJ1029 [AAS08851.1]
  LJ1772 [AAS09543.1]
  LJ1028 [AAS08850.1]
  LJ1271 [AAS09092.1]
GT8
  LJ0062 [AAS08044.1]
  LJ0060 [AAS08042.1]
  LJ0061 [AAS08043.1]
  LJ_0390 [AAS08380.1]
  LJ_1710 (fragment) [AAS09483.1]
GT8+GT101
  LJ1708 [AAS09481.1]
  LJ1707 [AAS09480.1]
  LJ_1709 [AAS09482.1]
GT14
  LJ1033 [AAS08855.1]
GT26
  LJ1737 [AAS09508.1]
GT28
  LJ0972 [AAS08793.1]
GT32
  LJ1725 [AAS09496.1]
GT51
  LJ0492 [AAS08484.1]
  LJ1678 [AAS09451.1]
  LJ1197 [AAS09018.1]
GT111
  LJ_1026 [AAS08848.1]
GT113
  LJ_0394 [AAS08383.1]
GT119
  LJ_0996 [AAS08818.1]
  LJ_0946 [AAS08767.1]
GT127
  LJ_1031 [AAS08853.1]
GTnc
  LJ1578 [AAS09348.1]
CE9
  LJ0118 [AAS08100.1]
CBM34+GH13
  LJ0212 [AAS08194.1]